# Sphingolipid metabolism - Breviolum minutum Mf 1.05b.01 (Symbiodinium minutum Mf 1.05b.01)
KEGG pathway smin00600
Organism: Breviolum minutum Mf 1.05b.01 (Symbiodinium minutum Mf 1.05b.01) (Eukaryotes > Eukaryota > Sar > Alveolata)
Derived from the reference map by orthology, which does not show that the pathway is active here.
Class: Metabolism > Lipid metabolism

## Sphingosine degradation (module M00100, complete in this genome)
Step 1: Sphingosine => Sphingosine 1-phosphate. Sphingosine + ATP <=> Sphingosine 1-phosphate + ADP (R01926, EC 2.7.1.91). Catalysed by sphingosine kinase: symbB.v1.2.011198.t1 (v1.2.011198.t1).
Step 2: Sphingosine 1-phosphate => Ethanolamine phosphate. Sphingosine 1-phosphate <=> Ethanolamine phosphate + Hexadecenal (R06516, EC 4.1.2.27). Catalysed by sphinganine-1-phosphate aldolase: symbB.v1.2.028863.t1 (v1.2.028863.t1).

## Sphingosine biosynthesis (module M00099, partly present)
Step 1: Palmitoyl-CoA => 3-Dehydrosphinganine. Reaction R01281. No gene is listed for this step.
Step 2: 3-Dehydrosphinganine => Sphinganine. Sphinganine + NADP+ <=> 3-Dehydrosphinganine + NADPH + H+ (R02978, EC 1.1.1.102). Catalysed by 3-dehydrosphinganine reductase: symbB.v1.2.033157.t1 (v1.2.033157.t1).
Step 3: Sphinganine => Dihydroceramide. Acyl-CoA + Sphinganine <=> CoA + Dihydroceramide (R06517, EC 2.3.1.291). Catalysed by sphingoid base N-palmitoyltransferase: symbB.v1.2.016704.t1 (v1.2.016704.t1), symbB.v1.2.016704.t2 (v1.2.016704.t2).
Step 4: Dihydroceramide => N-Acylsphingosine. Dihydroceramide + 2 Ferrocytochrome b5 + Oxygen + 2 H+ <=> N-Acylsphingosine + 2 Ferricytochrome b5 + 2 H2O (R06519, EC 1.14.19.17). Catalysed by sphingolipid 4-desaturase/C4-monooxygenase: symbB.v1.2.004853.t1 (v1.2.004853.t1).
Step 5: N-Acylsphingosine => Sphingosine. N-Acylsphingosine + H2O <=> Fatty acid + Sphingosine (R01494, EC 3.5.1.23). Catalysed by alkaline ceramidase: symbB.v1.2.026996.t1 (v1.2.026996.t1); neutral ceramidase: symbB.v1.2.026056.t1 (v1.2.026056.t1).

## Further reactions
  Dihydroceramide => Sphinganine. Dihydroceramide + H2O <=> Fatty acid + Sphinganine (R06518, EC 3.5.1.23). Catalysed by dihydroceramidase: symbB.v1.2.027816.t1 (v1.2.027816.t1), symbB.v1.2.021488.t1 (v1.2.021488.t1); neutral ceramidase: symbB.v1.2.026056.t1.
  Sphinganine => Sphinganine 1-phosphate. ATP + Sphinganine <=> ADP + Sphinganine 1-phosphate (R02976, EC 2.7.1.91). Catalysed by sphingosine kinase: symbB.v1.2.011198.t1.
  Sphinganine 1-phosphate => Ethanolamine phosphate. Sphinganine 1-phosphate <=> Ethanolamine phosphate + Hexadecanal (R02464, EC 4.1.2.27). Catalysed by sphinganine-1-phosphate aldolase: symbB.v1.2.028863.t1.
  Phytoceramide => Phytosphingosine. Phytoceramide + H2O <=> Fatty acid + Phytosphingosine (R06528, EC 3.5.1.23). Catalysed by neutral ceramidase: symbB.v1.2.026056.t1.
  Galactosylceramide => N-Acylsphingosine. Galactosylceramide + H2O <=> D-Galactose + N-Acylsphingosine (R03617, EC 3.2.1.46). Catalysed by galactosylceramidase: symbB.v1.2.024887.t1 (v1.2.024887.t1), symbB.v1.2.025387.t1 (v1.2.025387.t1), symbB.v1.2.004702.t1 (v1.2.004702.t1).
  Digalactosylceramide => Galactosylceramide. Digalactosylceramide + H2O <=> Galactosylceramide + D-Galactose (R04019, EC 3.2.1.22). Catalysed by alpha-galactosidase: symbB.v1.2.036785.t1 (v1.2.036785.t1), symbB.v1.2.007095.t1 (v1.2.007095.t1), symbB.v1.2.007148.t1 (v1.2.007148.t1).
  Sphingosine => N-Acylsphingosine. Acyl-CoA + Sphingosine <=> CoA + N-Acylsphingosine (R01496, EC 2.3.1.291). Catalysed by sphingoid base N-palmitoyltransferase: symbB.v1.2.016704.t1, symbB.v1.2.016704.t2.
  Psychosine => Sphingosine. Psychosine + H2O <=> D-Galactose + Sphingosine (R13179, EC 3.2.1.46). Catalysed by galactosylceramidase: symbB.v1.2.024887.t1, symbB.v1.2.025387.t1, symbB.v1.2.004702.t1.
  Glucosylceramide => N-Acylsphingosine. Glucosylceramide + H2O <=> D-Glucose + N-Acylsphingosine (R01498, EC 3.2.1.45). Catalysed by glucosylceramidase: symbB.v1.2.005725.t1 (v1.2.005725.t1), symbB.v1.2.027625.t1 (v1.2.027625.t1).
  Gangliotriaosylceramide-II3 sulfate => Lactosylceramide sulfate. Gangliotriaosylceramide-II3 sulfate + H2O <=> Lactosylceramide sulfate + N-Acetyl-D-galactosamine (R12963, EC 3.2.1.52). Catalysed by hexosaminidase: symbB.v1.2.034859.t1 (v1.2.034859.t1), symbB.v1.2.008826.t1 (v1.2.008826.t1).
  Globoside => alpha-D-Galactosyl-(1->4)-beta-D-galactosyl-(1->4)-beta-D-glucosyl-(1<->1)-ceramide. alpha-D-Galactosyl-(1->4)-beta-D-galactosyl-(1->4)-beta-D-glucosyl-(1<->1)-ceramide + N-Acetyl-D-galactosamine <=> Globoside + H2O (R04184, EC 3.2.1.52). Catalysed by hexosaminidase: symbB.v1.2.034859.t1, symbB.v1.2.008826.t1.
  alpha-D-Galactosyl-(1->4)-beta-D-galactosyl-(1->4)-beta-D-glucosyl-(1<->1)-ceramide => Lactosylceramide. alpha-D-Galactosyl-(1->4)-beta-D-galactosyl-(1->4)-beta-D-glucosyl-(1<->1)-ceramide + H2O <=> D-Galactose + Lactosylceramide (R03618, EC 3.2.1.22). Catalysed by alpha-galactosidase: symbB.v1.2.036785.t1, symbB.v1.2.007095.t1, symbB.v1.2.007148.t1.
  N-Acetyl-D-galactosaminyl-(N-acetylneuraminyl)-D-galactosyl-D-glucosylceramide => GM3. N-Acetyl-D-galactosaminyl-(N-acetylneuraminyl)-D-galactosyl-D-glucosylceramide + H2O <=> GM3 + N-Acetyl-D-galactosamine (R04586, EC 3.2.1.52). Catalysed by hexosaminidase: symbB.v1.2.034859.t1, symbB.v1.2.008826.t1.
  GA2 => Lactosylceramide. GA2 + H2O <=> Lactosylceramide + N-Acetyl-D-galactosamine (R03492, EC 3.2.1.52). Catalysed by hexosaminidase: symbB.v1.2.034859.t1, symbB.v1.2.008826.t1.
  D-Glucosylsphingosine => Sphingosine. D-Glucosylsphingosine + H2O <=> D-Glucose + Sphingosine (R13178, EC 3.2.1.45). Catalysed by glucosylceramidase: symbB.v1.2.005725.t1, symbB.v1.2.027625.t1.

## Modules complete in this genome
  Sphingosine degradation (M00100)
